Clusters of the STRING functional association network
Organism: Streptomyces niveus

Mostly uncharacterized, incl. Antioxidant activity, and Ferric-uptake regulator: BBN63_00500, AQU70536.1, BBN63_00580, AQU64981.1, AQU65137.1, AQU70631.1, AQU65424.1, AQU65425.1, AQU65426.1, AQU65716.1, AQU65723.1, AQU65724.1, AQU65725.1, AQU66471.1, AQU66472.1, AQU70785.1, AQU66473.1, AQU70786.1, AQU66474.1, AQU66601.1, AQU66645.1, AQU66646.1, katG, AQU67801.1, AQU68073.1, AQU68074.1, AQU68623.1, AQU68807.1, AQU68808.1, AQU71185.1, AQU68809.1, glyQS, AQU68811.1, AQU68812.1, AQU68858.1, AQU68859.1, AQU68860.1, AQU69117.1, AQU69118.1, BBN63_32005, AQU70115.1, AQU70116.1, AQU70339.1
Mixed, incl. Peroxidase activity, and Ferroxidase activity: BBN63_00500, AQU70536.1, BBN63_00580, AQU64981.1, AQU65137.1, AQU70631.1, AQU65424.1, AQU65425.1, AQU65426.1, AQU65716.1, AQU65723.1, AQU65724.1, AQU65725.1, AQU66601.1, AQU66645.1, AQU66646.1, katG, AQU68623.1, AQU68858.1, AQU68859.1, AQU68860.1, AQU69117.1, AQU69118.1, BBN63_32005, AQU70115.1, AQU70116.1, AQU70339.1
Mixed, incl. Peroxidase activity, and Ferroxidase activity: AQU65137.1, AQU65716.1, AQU65723.1, AQU65724.1, AQU65725.1, AQU66601.1, AQU66645.1, AQU66646.1, katG, AQU68623.1, AQU68858.1, AQU68859.1, AQU68860.1, AQU69117.1, AQU69118.1, BBN63_32005, AQU70115.1, AQU70116.1, AQU70339.1
Mixed, incl. Reactive oxygen species metabolic process, and Ferroxidase activity: AQU65723.1, AQU65724.1, AQU65725.1, AQU66601.1, AQU66645.1, AQU66646.1, katG, AQU68623.1, AQU69117.1, AQU69118.1
Ferroxidase activity, and BFD-like [2Fe-2S]-binding domain: AQU65723.1, AQU65724.1, AQU65725.1, AQU69117.1, AQU69118.1
Hydrogen peroxide, and Redoxin: AQU66601.1, AQU66645.1, AQU66646.1, katG, AQU68623.1
Mixed, incl. OsmC/Ohr family, and Aldo/keto reductase, conserved site: AQU65137.1, AQU65716.1, AQU68858.1, AQU68859.1, AQU68860.1, AQU70339.1
Mostly uncharacterized, incl. Ferric-uptake regulator, and Thioredoxin: AQU66471.1, AQU66472.1, AQU70785.1, AQU66473.1, AQU70786.1, AQU66474.1, AQU67801.1, AQU68073.1, AQU68074.1, AQU68807.1, AQU68808.1, AQU71185.1, AQU68809.1, glyQS, AQU68811.1, AQU68812.1
Mixed, incl. Zinc ion transport, and Anticodon-binding: AQU68807.1, AQU68808.1, AQU71185.1, AQU68809.1, glyQS, AQU68811.1
Mixed, incl. Thioredoxin, and AAA domain: AQU66471.1, AQU66472.1, AQU70785.1, AQU66473.1, AQU70786.1
Mostly uncharacterized, incl. Acyl-CoA thioesterase, and Domain of unknown function DUF202: AQU65275.1, AQU65276.1, AQU65623.1, AQU67802.1, AQU71032.1, AQU68542.1, AQU68543.1, AQU68544.1, AQU68545.1, AQU68546.1, AQU71146.1, AQU71293.1, AQU69463.1, AQU69468.1, AQU69469.1, AQU69470.1, AQU69471.1, AQU69472.1, AQU69473.1, AQU69474.1, AQU69475.1, AQU69909.1, AQU69910.1, AQU69911.1, AQU69912.1, AQU70434.1
Mixed, incl. Acyl-CoA thioesterase, and Domain of unknown function DUF202: AQU65623.1, AQU67802.1, AQU71032.1, AQU71146.1, AQU69468.1, AQU69469.1, AQU69470.1, AQU69471.1, AQU69472.1, AQU69473.1, AQU69474.1, AQU69475.1, AQU69909.1, AQU69910.1, AQU69911.1, AQU69912.1, AQU70434.1
Mixed, incl. Domain of unknown function DUF202, and Steroid biosynthetic process: AQU71032.1, AQU69472.1, AQU69473.1, AQU69474.1, AQU69475.1, AQU70434.1
Mixed, incl. Acyl-CoA thioesterase, and Methyltransferase HemK-like: AQU65623.1, AQU71146.1, AQU69909.1, AQU69910.1, AQU69911.1, AQU69912.1
Mixed, incl. GroES chaperonin family, and AhpC/TSA family: AQU68542.1, AQU68543.1, AQU68544.1, AQU68545.1, AQU68546.1
Mixed, incl. O-Antigen nucleotide sugar biosynthesis, and Polyketide sugar unit biosynthesis: AQU65609.1, AQU65800.1, AQU70686.1, AQU66846.1, AQU66941.1, AQU67390.1, AQU67976.1, AQU67977.1, AQU68177.1, AQU68178.1, AQU68179.1, AQU71080.1, AQU68303.1, AQU68304.1, AQU68305.1, AQU68306.1, galK, AQU68406.1, AQU68417.1, manB, AQU68430.1, AQU68456.1, AQU68746.1, AQU68747.1, AQU68748.1, AQU68749.1, AQU68750.1, AQU68751.1, AQU71177.1, AQU68752.1, AQU71178.1, AQU68955.1, AQU68956.1, AQU68957.1, AQU68958.1, AQU68959.1, AQU68960.1, AQU68961.1, AQU68962.1, AQU71216.1, AQU68963.1, AQU69762.1
Mixed, incl. O-Antigen nucleotide sugar biosynthesis, and Polyketide sugar unit biosynthesis: AQU65609.1, AQU66846.1, AQU67976.1, AQU67977.1, AQU71080.1, AQU68303.1, AQU68304.1, AQU68305.1, AQU68306.1, galK, AQU68406.1, AQU68417.1, manB, AQU68430.1, AQU68750.1, AQU68955.1, AQU68956.1, AQU68957.1, AQU68958.1, AQU68959.1, AQU68960.1, AQU68961.1, AQU68962.1, AQU71216.1, AQU68963.1, AQU69762.1
Mixed, incl. Polyketide sugar unit biosynthesis, and Alpha-D-phosphohexomutase, alpha/beta/alpha I/II/III: AQU66846.1, AQU67976.1, AQU67977.1, AQU68417.1, manB, AQU68430.1, AQU68955.1, AQU68956.1, AQU68957.1, AQU68958.1, AQU68959.1, AQU68960.1, AQU68961.1, AQU68962.1, AQU71216.1, AQU68963.1, AQU69762.1
Polyketide sugar unit biosynthesis, and UDP-glucuronosyl/UDP-glucosyltransferase: AQU68955.1, AQU68956.1, AQU68957.1, AQU68958.1, AQU68959.1, AQU68960.1, AQU68961.1, AQU68962.1, AQU71216.1, AQU68963.1
Polyketide sugar unit biosynthesis, and RmlD substrate binding domain: AQU68956.1, AQU68957.1, AQU68958.1, AQU68959.1, AQU68961.1
Alpha-D-phosphohexomutase, alpha/beta/alpha I/II/III, and Nucleotidyl transferase: AQU66846.1, AQU68417.1, manB, AQU68430.1, AQU69762.1
Galactose metabolic process, and UDP-glucose metabolic process: AQU65609.1, AQU71080.1, AQU68305.1, AQU68306.1, galK, AQU68406.1, AQU68750.1
Mixed, incl. RNA helicase activity, and S1 domain: AQU64988.1, AQU65970.1, pnp, AQU66956.1, AQU67843.1, AQU67847.1, AQU68745.1, AQU69203.1, AQU69204.1, AQU69229.1, rpsA, AQU70128.1
Mixed, incl. UDP-N-acetyl-D-mannosamine/glucosamine dehydrogenase, and DegT/DnrJ/EryC1/StrS aminotransferase: AQU66941.1, AQU67390.1, AQU68177.1, AQU68178.1, AQU68179.1, AQU68456.1, AQU68746.1, AQU68747.1, AQU68748.1, AQU68749.1, AQU68752.1, AQU71178.1
Mixed, incl. UDP-N-acetyl-D-mannosamine/glucosamine dehydrogenase, and DegT/DnrJ/EryC1/StrS aminotransferase: AQU66941.1, AQU67390.1, AQU68177.1, AQU68178.1, AQU68179.1, AQU68752.1, AQU71178.1
Mixed, incl. UDP-N-acetyl-D-mannosamine/glucosamine dehydrogenase, and Inositol 2-dehydrogenase activity: AQU68456.1, AQU68746.1, AQU68747.1, AQU68748.1, AQU68749.1
Helicase associated domain (HA2)  Add an annotation, and RNA helicase activity: AQU65970.1, AQU66956.1, AQU67843.1, AQU67847.1, AQU69229.1, rpsA
Mixed, incl. Extracellular polysaccharide metabolic process, and Phosphotransferase activity, for other substituted phosphate groups: AQU65595.1, AQU65596.1, BBN63_04435, AQU65598.1, AQU70663.1, AQU65599.1, AQU65602.1, AQU65603.1, AQU65604.1, AQU65605.1, AQU65606.1, AQU65607.1, AQU65608.1, AQU65610.1, AQU67124.1, AQU68411.1, AQU68412.1, AQU68453.1, AQU68454.1, AQU68459.1, AQU68460.1, AQU71121.1, AQU68466.1, AQU68718.1, AQU68719.1, AQU68753.1, AQU68757.1, AQU71382.1
Mixed, incl. Phosphotransferase activity, for other substituted phosphate groups, and Carotenoid biosynthetic process: AQU65595.1, AQU65596.1, BBN63_04435, AQU65598.1, AQU70663.1, AQU65599.1, AQU65602.1, AQU65603.1, AQU65604.1, AQU65605.1, AQU65606.1, AQU65607.1, AQU65608.1, AQU65610.1, AQU68453.1, AQU68454.1, AQU68459.1, AQU68460.1, AQU71121.1, AQU68466.1, AQU68753.1, AQU68757.1, AQU71382.1
Mixed, incl. Carotenoid biosynthetic process, and CDP-diacylglycerol-glycerol-3-phosphate 3-phosphatidyltransferase activity: AQU65595.1, AQU65596.1, BBN63_04435, AQU65598.1, AQU70663.1, AQU65599.1, AQU65604.1, AQU65605.1, AQU65606.1, AQU65607.1, AQU65608.1, AQU65610.1
CDP-diacylglycerol-glycerol-3-phosphate 3-phosphatidyltransferase activity, and Iron-containing alcohol dehydrogenase: AQU65604.1, AQU65605.1, AQU65606.1, AQU65607.1, AQU65608.1
Carotenoid biosynthetic process, and Geranylgeranyl diphosphate metabolic process: AQU65595.1, AQU65596.1, BBN63_04435, AQU65598.1, AQU70663.1, AQU65599.1
Mixed, incl. CDP-glycerol glycerophosphotransferase, and ABC transporter, teichoic acids export TagH-like: AQU65602.1, AQU65603.1, AQU68453.1, AQU68454.1, AQU68459.1, AQU68460.1, AQU71121.1, AQU68466.1, AQU68753.1, AQU68757.1, AQU71382.1
ABC transporter, teichoic acids export TagH-like, and ABC-2 type transporter: AQU65602.1, AQU65603.1, AQU68453.1, AQU68454.1, AQU68466.1
Mixed, incl. Trigger factor/SurA domain superfamily, and Lysin motif: AQU68344.1, AQU68345.1, AQU68346.1, AQU68347.1, AQU68349.1, AQU68350.1
Mostly uncharacterized, incl. Glycosyl hydrolase family 26 domain, and BioF2-like, acetyltransferase domain: AQU71111.1, AQU71113.1, AQU71112.1, BBN63_21395, AQU71114.1, AQU71115.1, AQU68384.1, AQU71116.1, AQU68385.1, AQU68386.1, AQU71117.1, AQU68387.1, BBN63_27945
Mixed, incl. BioF2-like, acetyltransferase domain, and DegT/DnrJ/EryC1/StrS aminotransferase: AQU71111.1, AQU71113.1, AQU71112.1, AQU71117.1, AQU68387.1, BBN63_27945
Mixed, incl. Beta-lactamase-related: AQU71115.1, AQU68384.1, AQU71116.1, AQU68385.1, AQU68386.1
Mostly uncharacterized, incl. Amidohydrolase, and Cytidylyltransferase: AQU66387.1, BBN63_12025, AQU66864.1, AQU66865.1, AQU66866.1, AQU66867.1, AQU70846.1, AQU66868.1, AQU66869.1, AQU66870.1, AQU66871.1, BBN63_13660
Mixed, incl. Cytidylyltransferase, and Glycosyltransferase like family 2: AQU66866.1, AQU66867.1, AQU70846.1, AQU66868.1, AQU66869.1, AQU66870.1
